A KEGG organism pathway
Organism: Mycolicibacterium arabiense (Prokaryotes > Bacteria > Actinomycetota > Mycolicibacterium)
Derived from the reference map by orthology, which does not show that the pathway is active here.

Reactions:
  Trinitrotoluene => 4-Hydroxylamino-2,6-dinitrotoluene. Trinitrotoluene + 2 NADPH + 2 H+ <=> 4-Hydroxylamino-2,6-dinitrotoluene + 2 NADP+ + H2O (R08014, EC 1.-.-.-). Catalysed by N-ethylmaleimide reductase: MARA_50130.
  2,4-Diamino-6-nitrotoluene => 4-Acetamido-2-amino-6-nitrotoluene. 2,4-Diamino-6-nitrotoluene + Acetyl-CoA <=> 4-Acetamido-2-amino-6-nitrotoluene + CoA (R08036, EC 2.3.1.5). Catalysed by arylamine N-acetyltransferase: MARA_36070.
  Trinitrotoluene => 4-Hydroxylamino-2,6-dinitrotoluene. Trinitrotoluene + 2 NADH + 2 H+ <=> 4-Hydroxylamino-2,6-dinitrotoluene + 2 NAD+ + H2O (R08017, EC 1.-.-.-). Catalysed by N-ethylmaleimide reductase: MARA_50130.
  Trinitrotoluene => 2-Hydroxylamino-4,6-dinitrotoluene. Trinitrotoluene + 2 NADH + 2 H+ <=> 2-Hydroxylamino-4,6-dinitrotoluene + 2 NAD+ + H2O (R08042, EC 1.-.-.-). Catalysed by N-ethylmaleimide reductase: MARA_50130.

This pathway is Nitrotoluene degradation - Mycolicibacterium arabiense.
KEGG pathway marz00633
Class: Metabolism > Xenobiotics biodegradation and metabolism
